# Catabolism of salicylate esters (SalAR Operon activation) (SMP0646764)

Organism: Parasutterella excrementihominis YIT 11859
Category: Metabolite Pathway / Metabolic
Propagated by homology from SMP0290493

## Summary
The salAR operon in Acinetobacter sp. strain ADP1 is a sophisticated regulatory unit that plays a crucial role in the catabolism of salicylate, a compound that can originate from sources such as ethyl salicylate. When the concentration of salicylate in the environment reaches a high level, it acts as an inducer for the regulatory protein SalR. Upon its activation, SalR binds to the promoter region of the salAR operon, initiating the transcription of its genes. This process primarily enhances the expression of salA, which encodes salicylate hydroxylase. This enzyme catalyzes the conversion of salicylate into catechol, an important metabolic intermediate. Once produced, catechol is further processed by the catBCIJFD operon, which is integral to the subsequent degradation pathway. This operon facilitates the transformation of catechol into 3-Oxoadipate , which is then broken down into succinate. Succinate is a pivotal component that enters the tricarboxylic acid (TCA) cycle, thereby contributing to the organism’s energy production. Through this metabolic route, Acinetobacter sp. strain ADP1 not only efficiently utilizes salicylate and its derivatives as carbon sources but also integrates the breakdown products into its broader energy-generating pathways. This seamless transition from salicylate to catechol and subsequently to succinate underscores the intricacy and efficiency of metabolic regulation in responses to environmental cues, illustrating the organism's ability to adapt to diverse substrates and optimize its energy yield.

## Proteins
DNA-directed RNA polymerase subunit alpha; DNA-directed RNA polymerase subunit omega; RpoA

## Genes in the diagram
HMPREF9439_01087, HMPREF9439_02521, HMPREF9439_01727, rpoA, rpoZ, HMPREF9439_02260

## Compounds and other labels in the diagram
Catechol; NAD; NADH; Oxygen; Promoter; Protein; Salicylic acid; Water